XMP biosynthesis via de novo pathway in Sediminihabitans luteus

Class: Purine metabolism. Proteins placed by automatic annotation (unreviewed entries).

Sub-pathway: XMP from IMP
Step 1 of 1: IMP dehydrogenase (EC 1.1.1.205). Genes: guaB (CLV28_0415, A0A2M9CZ30)
  IMP + NAD(+) + H2O = XMP + NADH + H(+) [RHEA:11708]
